UMP biosynthesis via salvage pathway in Deinococcus peraridilitoris DSM 19664

Class: Pyrimidine metabolism. Proteins placed by automatic annotation (unreviewed entries).

Sub-pathway: UMP from uracil
Step 1 of 1: uracil phosphoribosyltransferase (EC 2.4.2.9). Genes: upp (Deipe_3205, L0A443)
  UMP + diphosphate = 5-phospho-alpha-D-ribose 1-diphosphate + uracil [RHEA:13017]

Sub-pathway: UMP from uridine
Step 1 of 1: uridine/cytidine kinase (EC 2.7.1.48). Genes: udk (Deipe_0838, K9ZZP3)
  uridine + ATP = UMP + ADP + H(+) [RHEA:16825]
  cytidine + ATP = CMP + ADP + H(+) [RHEA:24674]
